Organism: Pycnonotus jocosus. Proteins placed by automatic annotation (unreviewed entries).

Sub-pathway: CDP-diacylglycerol from sn-glycerol 3-phosphate
Step 3 of 3: phosphatidate cytidylyltransferase (EC 2.7.7.41). Genes: Cds2 (PYCJOC_R14016, A0A7L2PHZ9)
  a 1,2-diacyl-sn-glycero-3-phosphate + CTP + H(+) = a CDP-1,2-diacyl-sn-glycerol + diphosphate [RHEA:16229]
  1-hexadecanoyl-2-(5Z,8Z,11Z,14Z-eicosatetraenoyl)-sn-glycero-3-phosphate + CTP + H(+) = 1-hexadecanoyl-2-(5Z,8Z,11Z,14Z-eicosatetraenoyl)-sn-glycero-3-cytidine-5'-diphosphate + diphosphate [RHEA:45652]
  1,2-di-(5Z,8Z,11Z,14Z)-eicosatetraenoyl-sn-glycero-3-phosphate + CTP + H(+) = 1,2-di-(5Z,8Z,11Z,14Z-eicosatetraenoyl)-sn-glycero-3-cytidine-5'-diphosphate + diphosphate [RHEA:45656]
  1-octadecanoyl-2-(4Z,7Z,10Z,13Z,16Z,19Z-docosahexaenoyl)-sn-glycero-3-phosphate + CTP + H(+) = 1-octadecanoyl-2-(4Z,7Z,10Z,13Z,16Z,19Z-docosahexaenoyl)-sn-glycero-3-cytidine-5'-diphosphate + diphosphate [RHEA:45668]
  1-octadecanoyl-2-(5Z,8Z,11Z,14Z-eicosatetraenoyl)-sn-glycero-3-phosphate + CTP + H(+) = 1-octadecanoyl-2-(5Z,8Z,11Z,14Z-eicosatetraenoyl)-sn-glycero-3-cytidine-5'-diphosphate + diphosphate [RHEA:45648]
  1-octadecanoyl-2-(9Z,12Z-octadecadienoyl)-sn-glycero-3-phosphate + CTP + H(+) = 1-octadecanoyl-2-(9Z,12Z-octadecadienoyl)-sn-glycero-3-cytidine-5'-diphosphate + diphosphate [RHEA:45660]
  1-octadecanoyl-2-(9Z-octadecenoyl)-sn-glycero-3-phosphate + CTP + H(+) = 1-octadecanoyl-2-(9Z-octadecenoyl)-sn-glycero-3-cytidine-5'-diphosphate + diphosphate [RHEA:45664]
  1,2-di-(9Z,12Z-octadecadienoyl)-sn-glycero-3-phosphate + CTP + H(+) = 1,2-di-(9Z,12Z-octadecadienoyl)-sn-glycero-3-cytidine-5'-diphosphate + diphosphate [RHEA:45672]
  1,2-di-(9Z-octadecenoyl)-sn-glycero-3-phosphate + CTP + H(+) = 1,2-di-(9Z-octadecenoyl)-sn-glycero-3-cytidine-5'-diphosphate + diphosphate [RHEA:45676]
Step 3 of 3: phosphatidate cytidylyltransferase (EC 2.7.7.41). Genes: Cds1 (PYCJOC_R07043, A0A7L2P2A5)
  a 1,2-diacyl-sn-glycero-3-phosphate + CTP + H(+) = a CDP-1,2-diacyl-sn-glycerol + diphosphate [RHEA:16229]
  1,2-di-(9Z-octadecenoyl)-sn-glycero-3-phosphate + CTP + H(+) = 1,2-di-(9Z-octadecenoyl)-sn-glycero-3-cytidine-5'-diphosphate + diphosphate [RHEA:45676]
  1-octadecanoyl-2-(9Z-octadecenoyl)-sn-glycero-3-phosphate + CTP + H(+) = 1-octadecanoyl-2-(9Z-octadecenoyl)-sn-glycero-3-cytidine-5'-diphosphate + diphosphate [RHEA:45664]
  1-octadecanoyl-2-(5Z,8Z,11Z,14Z-eicosatetraenoyl)-sn-glycero-3-phosphate + CTP + H(+) = 1-octadecanoyl-2-(5Z,8Z,11Z,14Z-eicosatetraenoyl)-sn-glycero-3-cytidine-5'-diphosphate + diphosphate [RHEA:45648]
  1-octadecanoyl-2-(4Z,7Z,10Z,13Z,16Z,19Z-docosahexaenoyl)-sn-glycero-3-phosphate + CTP + H(+) = 1-octadecanoyl-2-(4Z,7Z,10Z,13Z,16Z,19Z-docosahexaenoyl)-sn-glycero-3-cytidine-5'-diphosphate + diphosphate [RHEA:45668]
  1,2-di-(5Z,8Z,11Z,14Z)-eicosatetraenoyl-sn-glycero-3-phosphate + CTP + H(+) = 1,2-di-(5Z,8Z,11Z,14Z-eicosatetraenoyl)-sn-glycero-3-cytidine-5'-diphosphate + diphosphate [RHEA:45656]
  1,2-di-(9Z,12Z-octadecadienoyl)-sn-glycero-3-phosphate + CTP + H(+) = 1,2-di-(9Z,12Z-octadecadienoyl)-sn-glycero-3-cytidine-5'-diphosphate + diphosphate [RHEA:45672]
  1-hexadecanoyl-2-(5Z,8Z,11Z,14Z-eicosatetraenoyl)-sn-glycero-3-phosphate + CTP + H(+) = 1-hexadecanoyl-2-(5Z,8Z,11Z,14Z-eicosatetraenoyl)-sn-glycero-3-cytidine-5'-diphosphate + diphosphate [RHEA:45652]
  1-octadecanoyl-2-(9Z,12Z-octadecadienoyl)-sn-glycero-3-phosphate + CTP + H(+) = 1-octadecanoyl-2-(9Z,12Z-octadecadienoyl)-sn-glycero-3-cytidine-5'-diphosphate + diphosphate [RHEA:45660]

Not placed at a step:
Other members. Genes: Tamm41 (PYCJOC_R04363, A0A7L2P2M2)

Pathway: CDP-diacylglycerol biosynthesis (phospholipid metabolism) in Pycnonotus jocosus.
